A KEGG organism pathway
Organism: Streptomyces poriferorum (Prokaryotes > Bacteria > Actinomycetota > Streptomyces)
The steps and any description are KEGG's general ones. This genome's genes are matched to them by orthology.

[Reaction sequence 1]
1. 3-Phospho-D-glycerate => 3-Phosphonooxypyruvate. 3-Phospho-D-glycerate + NAD+ <=> 3-Phosphonooxypyruvate + NADH + H+ (R01513, EC 1.1.1.95). Catalysed by D-3-phosphoglycerate dehydrogenase / 2-oxoglutarate reductase: serA (P8A21_28340).
2. 3-Phosphonooxypyruvate => O-Phospho-L-serine. O-Phospho-L-serine + 2-Oxoglutarate <=> 3-Phosphonooxypyruvate + L-Glutamate (R04173, EC 2.6.1.52). Catalysed by phosphoserine aminotransferase: serC (P8A21_22605).
3. O-Phospho-L-serine => L-Serine. O-Phospho-L-serine + H2O <=> L-Serine + Orthophosphate (R00582, EC 3.1.3.3). Catalysed by phosphoserine phosphatase: serB (P8A21_08365).

[Reaction sequence 2]
1. 5-Amino-6-(1-D-ribitylamino)uracil => 5-Amino-5-(4-hydroxybenzyl)-6-(D-ribitylimino)-5,6-dihydrouracil. 5-Amino-6-(1-D-ribitylamino)uracil + L-Tyrosine + S-Adenosyl-L-methionine <=> 5-Amino-5-(4-hydroxybenzyl)-6-(D-ribitylimino)-5,6-dihydrouracil + Iminoglycine + L-Methionine + 5'-Deoxyadenosine (R12161, EC 2.5.1.147). Catalysed by FO synthase: P8A21_16605.
2. 5-Amino-5-(4-hydroxybenzyl)-6-(D-ribitylimino)-5,6-dihydrouracil => 7,8-Didemethyl-8-hydroxy-5-deazariboflavin. 5-Amino-5-(4-hydroxybenzyl)-6-(D-ribitylimino)-5,6-dihydrouracil + S-Adenosyl-L-methionine <=> 7,8-Didemethyl-8-hydroxy-5-deazariboflavin + Ammonia + L-Methionine + 5'-Deoxyadenosine (R12162, EC 4.3.1.32). Catalysed by FO synthase: P8A21_16605.
3. New starting compound: (2S)-2-Phospholactate => (2S)-Lactyl-2-diphospho-5'-guanosine. (2S)-2-Phospholactate + GTP <=> (2S)-Lactyl-2-diphospho-5'-guanosine + Diphosphate (R09397, EC 2.7.7.68). Catalysed by 2-phospho-L-lactate/phosphoenolpyruvate guanylyltransferase: cofC (P8A21_28790).
4. (2S)-Lactyl-2-diphospho-5'-guanosine + 7,8-Didemethyl-8-hydroxy-5-deazariboflavin => Coenzyme F420-0. 7,8-Didemethyl-8-hydroxy-5-deazariboflavin + (2S)-Lactyl-2-diphospho-5'-guanosine <=> Coenzyme F420-0 + GMP (R09398, EC 2.7.8.28). Catalysed by LPPG:FO 2-phospho-L-lactate transferase: cofD (P8A21_14825).
5. Coenzyme F420-0 => Coenzyme F420-1. Coenzyme F420-0 + GTP + L-Glutamate <=> Coenzyme F420-1 + GDP + Orthophosphate (R09399, EC 6.3.2.31). Catalysed by dehydro coenzyme F420 reductase / coenzyme F420-0:L-glutamate ligase / coenzyme F420-1:gamma-L-glutamate ligase: P8A21_14830.
6. Coenzyme F420-1 => Coenzyme F420. Coenzyme F420-1 + GTP + L-Glutamate <=> Coenzyme F420 + GDP + Orthophosphate (R09400, EC 6.3.2.34). Catalysed by dehydro coenzyme F420 reductase / coenzyme F420-0:L-glutamate ligase / coenzyme F420-1:gamma-L-glutamate ligase: P8A21_14830.

[Reaction sequence 3 (genes listed for only part of it)]
1. D-Ribulose 5-phosphate + Formaldehyde => D-arabino-Hex-3-ulose 6-phosphate. Reaction R05338. No gene is listed for this step.
2. D-arabino-Hex-3-ulose 6-phosphate => D-Fructose 6-phosphate. Reaction R05339. No gene is listed for this step.
3. D-Fructose 6-phosphate => D-Fructose 1,6-bisphosphate. ATP + D-Fructose 6-phosphate <=> ADP + D-Fructose 1,6-bisphosphate (R00756, EC 2.7.1.11). Catalysed by ATP-dependent phosphofructokinase / diphosphate-dependent phosphofructokinase: P8A21_04610, P8A21_10165, P8A21_27735.
4. D-Fructose 1,6-bisphosphate <=> D-Glyceraldehyde 3-phosphate. D-Fructose 1,6-bisphosphate <=> Glycerone phosphate + D-Glyceraldehyde 3-phosphate (R01068, EC 4.1.2.13). Catalysed by fructose-bisphosphate aldolase, class II: fbaA (P8A21_18430), P8A21_21945.

[Further reactions]
  Glycine => L-Serine. 5,10-Methylenetetrahydrofolate + Glycine + H2O <=> Tetrahydrofolate + L-Serine (R00945, EC 2.1.2.1). Catalysed by glycine hydroxymethyltransferase: glyA (P8A21_02835), glyA (P8A21_27375), glyA (P8A21_27450), glyA (P8A21_28100).
  2-Phospho-D-glycerate <=> Phosphoenolpyruvate. 2-Phospho-D-glycerate <=> Phosphoenolpyruvate + H2O (R00658, EC 4.2.1.11). Catalysed by enolase 1/2/3: eno (P8A21_15280).
  Phosphoenolpyruvate => Oxaloacetate. Orthophosphate + Oxaloacetate <=> H2O + Phosphoenolpyruvate + CO2 (R00345, EC 4.1.1.31). Catalysed by phosphoenolpyruvate carboxylase: ppc (P8A21_15520).
  Oxaloacetate => (S)-Malate. (S)-Malate + NAD+ <=> Oxaloacetate + NADH + H+ (R00342, EC 1.1.1.37). Catalysed by malate dehydrogenase: P8A21_24655.
  Acetate <=> Acetyl phosphate. ATP + Acetate <=> ADP + Acetyl phosphate (R00315, EC 2.7.2.1). Catalysed by acetate kinase: P8A21_27725.
  Acetyl phosphate <=> Acetyl-CoA. Acetyl-CoA + Orthophosphate <=> CoA + Acetyl phosphate (R00230, EC 2.3.1.8). Catalysed by phosphate acetyltransferase: pta (P8A21_27730).
  Acetate <=> Acetyl-CoA. ATP + Acetate + CoA <=> AMP + Diphosphate + Acetyl-CoA (R00235, EC 6.2.1.1). Catalysed by acetyl-CoA synthetase: acs (P8A21_18045), P8A21_32290.
  D-Glyceraldehyde 3-phosphate => (5-Formylfuran-3-yl)methyl phosphate. (5-Formylfuran-3-yl)methyl phosphate + Orthophosphate + 2 H2O <=> 2 D-Glyceraldehyde 3-phosphate (R10935, EC 4.2.3.153). Catalysed by (5-formylfuran-3-yl)methyl phosphate synthase: P8A21_04270.
  (2R)-O-Phospho-3-sulfolactate => (2R)-3-Sulfolactate. (2R)-O-Phospho-3-sulfolactate + H2O <=> (2R)-3-Sulfolactate + Orthophosphate (R05789, EC 3.1.3.71). Catalysed by 2-phosphosulfolactate phosphatase: P8A21_34120.
  (2R)-3-Sulfolactate => 3-Sulfopyruvate. (2R)-3-Sulfolactate + NAD+ <=> 3-Sulfopyruvate + NADH + H+ (R07136, EC 1.1.1.37). Catalysed by malate dehydrogenase: P8A21_24655.
  D-Fructose 1,6-bisphosphate => D-Fructose 6-phosphate. D-Fructose 1,6-bisphosphate + H2O <=> D-Fructose 6-phosphate + Orthophosphate (R00762, EC 3.1.3.11). Catalysed by fructose-1,6-bisphosphatase II: glpX (P8A21_25860).
  L-Serine => 5,10-Methylenetetrahydromethanopterin. L-Serine + 5,6,7,8-Tetrahydromethanopterin <=> 5,10-Methylenetetrahydromethanopterin + Glycine + H2O (R09099, EC 2.1.2.1). Catalysed by glycine hydroxymethyltransferase: glyA.
  2-Phospho-D-glycerate <=> 3-Phospho-D-glycerate (R01518, EC 5.4.2.11). Catalysed by 2,3-bisphosphoglycerate-dependent phosphoglycerate mutase: P8A21_21735.
  Phosphoenolpyruvate => Enolpyruvoyl-2-diphospho-5'-guanosine. Phosphoenolpyruvate + GTP <=> Enolpyruvoyl-2-diphospho-5'-guanosine + Diphosphate (R12646, EC 2.7.7.105). Catalysed by 2-phospho-L-lactate/phosphoenolpyruvate guanylyltransferase: cofC.
  Enolpyruvoyl-2-diphospho-5'-guanosine + 7,8-Didemethyl-8-hydroxy-5-deazariboflavin => Dehydro coenzyme F420-0. Enolpyruvoyl-2-diphospho-5'-guanosine + 7,8-Didemethyl-8-hydroxy-5-deazariboflavin <=> GMP + Dehydro coenzyme F420-0 (R12648, EC 2.7.8.28). Catalysed by LPPG:FO 2-phospho-L-lactate transferase: cofD.
  Dehydro coenzyme F420-0 => Coenzyme F420-0. Coenzyme F420-0 + FMN <=> Dehydro coenzyme F420-0 + Reduced FMN (R12720, EC 1.3.8.17). Catalysed by dehydro coenzyme F420 reductase / coenzyme F420-0:L-glutamate ligase / coenzyme F420-1:gamma-L-glutamate ligase: P8A21_14830.
  Formate => CO2. Formate + NAD+ <=> H+ + CO2 + NADH (R00519, EC 1.17.1.9). Catalysed by formate dehydrogenase subunit gamma: P8A21_07655.
  Pyruvate => Phosphoenolpyruvate. ATP + Pyruvate + H2O <=> AMP + Phosphoenolpyruvate + Orthophosphate (R00199, EC 2.7.9.2). Catalysed by pyruvate, water dikinase: P8A21_02725.
  S-(Hydroxymethyl)glutathione => S-Formylglutathione. S-(Hydroxymethyl)glutathione + NAD+ <=> S-Formylglutathione + NADH + H+ (R06983, EC 1.1.1.284). Catalysed by S-(hydroxymethyl)glutathione dehydrogenase / alcohol dehydrogenase: P8A21_07815, P8A21_11190.

The pathway described above: Methane metabolism - Streptomyces poriferorum
KEGG pathway spof00680
Class: Metabolism > Energy metabolism

[Modules complete in this genome]
  Serine biosynthesis, glycerate-3P => serine (M00020)
